Organism: Aliidiomarina halalkaliphila. Proteins placed by automatic annotation (unreviewed entries).

Member: cytochrome-c oxidase (EC 7.1.1.9). Genes: ctaD (FM042_09570, A0A552X1D7), ctaD (FM042_08470, A0A552X207), ccoN (FM042_02530, A0A552X574)
  4 Fe(II)-[cytochrome c] + O2 + 8 H(+)(in) = 4 Fe(III)-[cytochrome c] + 2 H2O + 4 H(+)(out) [RHEA:11436]
Other members. Genes: FM042_02545 (A0A552X471)

Pathway: oxidative phosphorylation (energy metabolism) in Aliidiomarina halalkaliphila.
